Reactions with no subsystem in Penicillium decumbens (part 5 of 9)
Subsystem of Pdecumbens (Penicillium-GEMs), a genome-scale metabolic model of Penicillium decumbens. It holds 2044 reactions and 1163 genes.

reaction | equation | compartment | EC | gene rule | PMID
no name CARNITINE-O-OCTANOYLTRANSFERASE-RXN | L-carnitine + octanoyl-CoA <=> CoA + L-octanoylcarnitine | CCO-CYTOSOL | - | PENSP11T00000001534 or PENSP11T00000006958 | -
carnitine O-acetyltransferase | L-carnitine + heptanoyl-CoA <=> heptanoylcarnitine + CoA | CCO-CYTOSOL | - | PENSP11T00000001534 or PENSP11T00000006958 | -
carnitine O-acetyltransferase | L-carnitine + pentadecanoyl-CoA <=> pentadecanoylcarnitine + CoA | CCO-CYTOSOL | - | PENSP11T00000001534 or PENSP11T00000006958 | -
no name ENZRXN66-386 | L-carnitine + palmitoyl-CoA => CoA + L-palmitoylcarnitine | CCO-CYTOSOL | - | PENSP11T00000001534 or PENSP11T00000006958 | -
carnitine O-acetyltransferase | L-carnitine + lauroyl-CoA <=> lauroylcarnitine + CoA | CCO-CYTOSOL | - | PENSP11T00000001534 or PENSP11T00000006958 | -
no name ENZRXN-22106 | D-nopaline + NADP+ + H2O <=> 2-oxoglutarate + L-arginine + NADPH + H+ | CCO-CYTOSOL | - | PENSP11T00000004234 | -
no name ENZRXN-13991 | 2-oxoglutarate + L-glutamine + NADH + H+ => 2 L-glutamate + NAD+ | CCO-CYTOSOL | - | PENSP11T00000006557 | -
NADP-specific isocitrate dehydrogenase | oxalosuccinate + H+ <=> 2-oxoglutarate + CO2 | CCO-CYTOSOL | - | PENSP11T00000004309 | -
no name ENZRXN66-685 | NADP+ + D-threo-isocitrate <=> 2-oxoglutarate + CO2 + NADPH | CCO-CYTOSOL | - | PENSP11T00000004309 | -
no name ENZRXN66-2691 | 2-oxoglutarate + N6,N6,N6-trimethyl-L-lysine + oxygen => 3-hydroxy-N6,N6,N6-trimethyl-L-lysine + CO2 + succinate | CCO-CYTOSOL | - | PENSP11T00000006089 | -
no name RXN-13186 | 2 2-oxoglutarate + a [protein] N6,N6-dimethyl-L-lysine + 2 oxygen + H+ => 2 CO2 + 2 formaldehyde + a [protein]-L-lysine + 2 succinate | CCO-CYTOSOL | - | PENSP11T00000001439 | -
L-glutamate:NADP+ oxidoreductase (deaminating) | 2-oxoglutarate + ammonia + NADPH => L-glutamate + NADP+ + H2O | CCO-CYTOSOL | - | PENSP11T00000005397 | -
no name RXN-14822 | 2-oxoglutarate + (R)-mecoprop + oxygen => CO2 + 2-methyl-4-chlorophenol + pyruvate + succinate | CCO-CYTOSOL | - | PENSP11T00000002933 | -
no name ENZRXN-22108 | 2-oxoglutarate + L-ornithine + NADPH + H+ <=> ornaline + NADP+ + H2O | CCO-CYTOSOL | - | PENSP11T00000004234 | -
no name ENZRXN-22954 | 2-oxoglutarate + fumitremorgin B + a reduced electron acceptor + 2 oxygen => an oxidized electron acceptor + CO2 + verruculogen + succinate + H2O | CCO-CYTOSOL | - | PENSP11T00000003015 | -
no name ENZRXN-18447 | an oxidized electron acceptor + citronellyll-CoA => cis-geranyl-CoA + a reduced electron acceptor | CCO-CYTOSOL | - | PENSP11T00000004517 or PENSP11T00000005904 | -
no name RXN-16022 | (2E,8Z,11Z,14Z,17Z)-icosa-2,8,11,14,17-pentaenoyl-CoA + a reduced electron acceptor => an oxidized electron acceptor + (8Z,11Z,14Z,17Z)-icosa-8,11,14,17-tetraenoyl-CoA | CCO-CYTOSOL | - | PENSP11T00000002741 | -
no name ENZRXN-24020 | an oxidized electron acceptor + (5E)-3-amino-4-sulfanyl-5-(sulfanylmethylidene)pyrrolidin-2-one => (5E)-3-imino-4-sulfanyl-5-(sulfanylmethylidene)pyrrolidin-2-one + a reduced electron acceptor + H+ | CCO-CYTOSOL | - | PENSP11T00000002453 | -
no name RXN-13445 | (2E,7Z,10Z,13Z,16Z,19Z)-docosahexaenoyl-CoA + a reduced electron acceptor => an oxidized electron acceptor + docosapentaenoyl-CoA | CCO-CYTOSOL | - | PENSP11T00000002741 | -
no name ENZRXN-14651 | an oxidized electron acceptor + keto-L-sorbose => a reduced electron acceptor + L-sorbosone | CCO-CYTOSOL | - | PENSP11T00000002453 | -
no name ENZRXN-23362 | andilesin D + a reduced electron acceptor => an oxidized electron acceptor + andilesin A | CCO-CYTOSOL | - | PENSP11T00000000075 or PENSP11T00000001201 | -
no name ENZRXN-3401 | an oxidized electron acceptor + 1-octanol => 1-octanal + a reduced electron acceptor | CCO-CYTOSOL | - | PENSP11T00000000922 or PENSP11T00000004393 | -
no name ENZRXN-18853 | alpha-carotene + a reduced electron acceptor + oxygen => an oxidized electron acceptor + alpha-cryptoxanthin + H2O | CCO-CYTOSOL | - | PENSP11T00000000843 | -
no name ENZRXN-13029 | 4-ketotorulene + a reduced electron acceptor + oxygen => an oxidized electron acceptor + 3-hydroxy-4-ketotorulene + H2O | CCO-CYTOSOL | - | PENSP11T00000001187 | -
2-oxoglutarate dehydrogenase complex | 2-oxoglutarate + CoA + NAD+ => CO2 + NADH + succinyl-CoA | CCO-CYTOSOL | - | PENSP11T00000004563 and PENSP11T00000001173 and PENSP11T00000000345 | -
no name ENZRXN-19394 | 2 L-arginine + 3 NADPH + 4 oxygen + H+ => 2 L-citrulline + 3 NADP+ + 2 nitric oxide + 4 H2O | CCO-CYTOSOL | - | PENSP11T00000003318 | -
no name ENZRXN3O-1591 | ATP + L-aspartate + L-citrulline => AMP + L-arginino-succinate + diphosphate + H+ | CCO-CYTOSOL | - | PENSP11T00000001192 | -
no name ARGSUCCINLYA-ENZRXN | L-arginino-succinate => L-arginine + fumarate | CCO-CYTOSOL | - | PENSP11T00000003620 | -
no name ENZRXN-23334 | L-arginine + 2 ATP + (S)-1-pyrroline-5-carboxylate + S-adenosyl-L-methionine => S-adenosyl-L-homocysteine + 2 AMP + peramine + 2 diphosphate + 2 H+ + H2O | CCO-CYTOSOL | - | PENSP11T00000001375 | -
no name ENZRXN-16766 | L-arginine + H2O => L-ornithine + urea | CCO-CYTOSOL | - | PENSP11T00000001050 | -
no name ENZRXN-23715 | ATP + linoleyl-[acp] + L-ornithine => ADP + lineolate-L-ornithyl-[acp] + H+ + phosphate | CCO-CYTOSOL | - | PENSP11T00000001375 | -
no name ENZRXN3O-1335 | L-ornithine + H+ => CO2 + putrescine | CCO-CYTOSOL | - | PENSP11T00000003265 | -
no name ENZRXN-11900 | putrescine + S-adenosyl 3-(methylthio)propylamine => S-methyl-5'-thioadenosine + H+ + spermidine | CCO-CYTOSOL | - | PENSP11T00000001102 | -
no name ENZRXN-1482 | S-methyl-5'-thioadenosine + phosphate => adenine + S-methyl-5-thio-alpha-D-ribose 1-phosphate | CCO-CYTOSOL | - | PENSP11T00000004098 or PENSP11T00000005468 or PENSP11T00000006223 | -
S-methyl-5-thio-D-ribulose-1-phosphate hydro-lyase | S-methyl-5-thio-alpha-D-ribose 1-phosphate => 5-(methylthio)-2,3-dioxopentyl 1-phosphate + H2O | CCO-CYTOSOL | - | unknown gene | -
no name ENZRXN-21713 | 5-(methylthio)-2,3-dioxopentyl 1-phosphate => 2-HYDROXY-3-KETO-5-METHYLTHIO-1-PHOSPHOP_CCO-CYTOSOL no name + H+ | CCO-CYTOSOL | - | - | -
no name ENZRXN-21714 | 2-HYDROXY-3-KETO-5-METHYLTHIO-1-PHOSPHOP_CCO-CYTOSOL no name + H2O => 1,2-dihydroxy-5-(methylthio)pent-1-en-3-one + phosphate | CCO-CYTOSOL | - | - | -
no name ENZRXN-1483 | 1,2-dihydroxy-5-(methylthio)pent-1-en-3-one + oxygen => 4-(methylthio)-2-oxobutanoate + formate + H+ | CCO-CYTOSOL | - | PENSP11T00000003413 | -
no name ENZRXN-1502 | S-methyl-5-thio-alpha-D-ribose 1-phosphate => 5-methylthioribulose 1-phosphate | CCO-CYTOSOL | - | PENSP11T00000004153 | -
no name ENZRXN-18576 | S-methyl-5'-thioadenosine + H+ + H2O => S-methyl-5'-thioinosine + ammonium | CCO-CYTOSOL | - | PENSP11T00000003751 | -
no name ENZRXN3O-1413 | spermidine + S-adenosyl 3-(methylthio)propylamine => S-methyl-5'-thioadenosine + H+ + spermine | CCO-CYTOSOL | - | PENSP11T00000001102 | -
no name ENZRXN-9724 | oxygen + spermine + H2O => propane-1,3-diamine + 1-(3-aminopropyl)-4-aminobutanal + hydrogen peroxide | CCO-CYTOSOL | - | PENSP11T00000002311 | -
no name ENZRXN-9642 | propane-1,3-diamine + oxygen + H2O => ammonium + 3-aminopropanal + hydrogen peroxide | CCO-CYTOSOL | - | - | -
no name ENZRXN-19082 | 3-aminopropanal + NAD+ + H2O <=> beta-alanine + NADH + 2 H+ | CCO-CYTOSOL | - | PENSP11T00000000614 or PENSP11T00000002303 or PENSP11T00000005806 | -
no name ENZRXN0-4281 | L-aspartate + H+ <=> beta-alanine + CO2 | CCO-CYTOSOL | - | - | -
3-aminopropanal:NAD+ oxidoreductase | 3-aminopropanal + NAD+ + H2O => beta-alanine + NADH | CCO-CYTOSOL | - | PENSP11T00000000614 or PENSP11T00000002303 or PENSP11T00000005806 | -
no name ENZRXN-14585 | 3-aminopropanal + NAD+ + H2O => beta-alanine + NADH + 2 H+ | CCO-CYTOSOL | - | PENSP11T00000000614 or PENSP11T00000002303 or PENSP11T00000005806 | -
no name ENZRXN-15805 | oxygen + spermine + H2O => 3-aminopropanal + hydrogen peroxide + spermidine | CCO-CYTOSOL | - | - | -
no name ENZRXN-17489 | oxygen + spermidine + H2O => 3-aminopropanal + hydrogen peroxide + putrescine | CCO-CYTOSOL | - | - | -
no name ENZRXN-9652 | oxygen + spermidine + H2O => 4-aminobutanal + propane-1,3-diamine + hydrogen peroxide | CCO-CYTOSOL | - | PENSP11T00000002311 | -
no name ENZRXN-11889 | 4-aminobutanal + NAD+ + H2O => 4-aminobutanoate + NADH + 2 H+ | CCO-CYTOSOL | - | PENSP11T00000000614 or PENSP11T00000002303 or PENSP11T00000005806 | -
no name ENZRXN-841 | carbamoyl phosphate + L-ornithine <=> L-citrulline + H+ + phosphate | CCO-CYTOSOL | - | - | -
no name ENZRXN3O-319 | ATP + CO2 + urea + H2O => ADP + urea-1-carboxylate + 2 H+ + phosphate | CCO-CYTOSOL | - | PENSP11T00000000881 | -
no name ENZRXN3O-933 | urea-1-carboxylate + 3 H+ + H2O => 2 ammonium + 2 CO2 | CCO-CYTOSOL | - | PENSP11T00000001685 | -
no name CYANAMIDE-HYDRATASE-RXN | urea <=> cyanamide + H2O | CCO-CYTOSOL | - | PENSP11T00000002480 | -
no name PHENYLALANINE-2-MONOOXYGENASE-RXN | oxygen + L-phenylalanine => CO2 + 2-phenylacetamide + H2O | CCO-CYTOSOL | - | PENSP11T00000005017 | -
no name ENZRXN-21144 | an N10-formyl-tetrahydrofolate + oxygen + L-phenylalanine => a 10-formyltetrahydrofolate-4a-carbinolamine + L-tyrosine | CCO-CYTOSOL | - | - | -
fusaridionone A synthetase | ATP + (5E,7E,9E,11E,13E)-3,7,11,13-tetramethylpentadeca-5,7,9,11,13-pentaene-2,4-dioyl-[acp] + L-tyrosine => a holo-[acyl-carrier protein] + AMP + fusaridione A + diphosphate + H+ | CCO-CYTOSOL | - | PENSP11T00000002327 | -
no name TYRS-ENZRXN | ATP + L-tyrosine + a tRNAtyr => AMP + an L-tyrosyl-[tRNAtyr] + diphosphate | CCO-CYTOSOL | - | PENSP11T00000000934 | -
no name ENZRXN66-1711 | oxygen + L-tyrosine => dopaquinone + H2O | CCO-CYTOSOL | - | PENSP11T00000004793 | -
no name ENZRXN3O-1235 | NAD+ + L-saccharopine + H2O => 2-oxoglutarate + L-lysine + NADH + H+ | CCO-CYTOSOL | - | PENSP11T00000001866 | -
no name SPONTPRO-RXN | (S)-1-pyrroline-5-carboxylate + H+ + H2O <=> L-glutamate-5-semialdehyde | CCO-CYTOSOL | - | unknown gene | -
no name ENZRXN0-7740 | L-histidinol-phosphate + H2O => histidinol + phosphate | CCO-CYTOSOL | - | PENSP11T00000005760 | -
no name RXN-8001 | histidinol + 2 NAD+ + H2O => L-histidine + 2 NADH + 3 H+ | CCO-CYTOSOL | - | PENSP11T00000003761 | -
no name RXN-14438 | L-histidine + S-adenosyl-L-methionine => S-adenosyl-L-homocysteine + Nalpha-methyl-L-histidine + H+ | CCO-CYTOSOL | - | PENSP11T00000004874 | -
no name HISS-ENZRXN | ATP + L-histidine + a tRNAhis => AMP + an L-histidyl-[tRNAhis] + diphosphate | CCO-CYTOSOL | - | PENSP11T00000002319 | -
no name ENZRXN-13381 | histidinol + NAD+ <=> histidinal + NADH + H+ | CCO-CYTOSOL | - | PENSP11T00000003761 | -
no name HISTALDEHYD-ENZRXN | histidinal + NAD+ + H2O => L-histidine + NADH + 2 H+ | CCO-CYTOSOL | - | PENSP11T00000003761 | -
no name ENZRXN-22149 | [2-oxoglutarate dehydrogenase E2 lipoyl-carrier protein]-L-lysine + octanoyl-CoA => CoA + H+ + a [2-oxoglutarate-dehydrogenase E2 protein] N6-octanoyl-L-lysine | CCO-CYTOSOL | - | PENSP11T00000002987 | -
no name ENZRXN-22146 | 2 a reduced [2Fe-2S] ferredoxin + 2 S-adenosyl-L-methionine + 2 a sulfurated + a [2-oxoglutarate-dehydrogenase E2 protein] N6-octanoyl-L-lysine => 2 5'-deoxyadenosine + 2 L-methionine + 2 an oxidized [2Fe-2S] ferredoxin + a [2-oxoglutarate dehydrogenase E2 protein] N6-lipoyl-L-lysine + 2 an unsulfurated | CCO-CYTOSOL | - | PENSP11T00000000328 | -
long-chain-fatty-acid-CoA ligase | ATP + CoA + heptadecanoate => AMP + heptadecanoyl-CoA + diphosphate | CCO-CYTOSOL | - | PENSP11T00000006781 | -
stearoyl-CoA 9-desaturase | a heptodecanoyl-[acp] + NADH + oxygen => heptadecenoyl-[acp] + NAD+ + 2 H2O | CCO-CYTOSOL | - | PENSP11T00000006733 | -
acyl-ACP-hydrolase | a myristoyl-[acp] + H2O => a holo-[acyl-carrier protein] + myristate | CCO-CYTOSOL | - | PENSP11T00000000597 | -
long-chain-fatty-acid-CoA ligase | ATP + CoA + myristate => AMP + diphosphate + myristoyl-CoA | CCO-CYTOSOL | - | PENSP11T00000006781 | -
no name ENZRXN0-1087 | a [lipoyl-carrier protein] N6-octanoyl-L-lysine + 2 a reduced [2Fe-2S] ferredoxin + 2 S-adenosyl-L-methionine + 2 a sulfurated => 2 5'-deoxyadenosine + a [lipoyl-carrier protein]-N6-lipoyl-L-lysine + 2 L-methionine + 2 an oxidized [2Fe-2S] ferredoxin + 2 an unsulfurated | CCO-CYTOSOL | - | PENSP11T00000000328 | -
no name ENZRXN-17276 | (S)-2-aceto-2-hydroxybutanoate <=> (R)-3-hydroxy-3-methyl-2-oxopentanoate | CCO-CYTOSOL | - | PENSP11T00000001217 | -
no name ENZRXN-18715 | NADPH + H+ + sulfoacetaldehyde => isethionate + NADP+ | CCO-CYTOSOL | - | PENSP11T00000006941 | -
no name ENZRXN-13108 | ATP + H+ + sulfate <=> adenosine 5'-phosphosulfate + diphosphate | CCO-CYTOSOL | - | PENSP11T00000002330 | -
no name ENZRXN-12665 | adenosine 5'-phosphosulfate + ATP => ADP + 3'-phosphoadenylyl-sulfate + H+ | CCO-CYTOSOL | - | PENSP11T00000005122 | -
adenosine 3apos,5apos-bisphosphate,sulfite:oxidized-thioredoxin oxidoreductase (3apos-phosphoadenosine-5apos-phosphosulfate -forming) | 3'-phosphoadenylyl-sulfate + a reduced thioredoxin => adenosine 3',5'-bisphosphate + an oxidized thioredoxin + sulfite | CCO-CYTOSOL | - | PENSP11T00000004950 | -
no name ENZRXN-685 | 3 NADPH + 5 H+ + sulfite => hydrogen sulfide + 3 NADP+ + 3 H2O | CCO-CYTOSOL | - | PENSP11T00000005020 | -
2apos-deoxyguanosine 5apos-diphosphate:oxidized-thioredoxin 2apos-oxidoreductase | GDP + a reduced thioredoxin => dGDP + an oxidized thioredoxin + H2O | CCO-CYTOSOL | - | PENSP11T00000004702 | -
2apos-deoxyadenosine 5apos-diphosphate:oxidized-thioredoxin 2apos-oxidoreductase | ADP + a reduced thioredoxin => dADP + an oxidized thioredoxin + H2O | CCO-CYTOSOL | - | PENSP11T00000004702 | -
ribonucleoside-triphosphate reductase | ATP + a reduced thioredoxin => dATP + an oxidized thioredoxin + H2O | CCO-CYTOSOL | - | PENSP11T00000006032 | -
ribonucleoside-triphosphate reductase | GTP + a reduced thioredoxin => dGTP + an oxidized thioredoxin + H2O | CCO-CYTOSOL | - | PENSP11T00000006032 | -
ribonucleoside-triphosphate reductase | a reduced thioredoxin + UTP => dUTP + an oxidized thioredoxin + H2O | CCO-CYTOSOL | - | PENSP11T00000006032 | -
no name ENZRXN66-2504 | a 1-acyl-sn-glycerol 3-phosphate + a long-chain acyl-CoA => CoA + a 1,2-diacyl-sn-glycerol 3-phosphate | CCO-CYTOSOL | - | - | -
no name ENZRXN0-6620 | an acyl-[acyl-carrier protein] + a 1-acyl-sn-glycerol 3-phosphate => a holo-[acyl-carrier protein] + a 1,2-diacyl-sn-glycerol 3-phosphate | CCO-CYTOSOL | - | PENSP11T00000002913 | -
no name ENZRXN-15171 | lauroyl-CoA + H2O => CoA + laurate + H+ | CCO-CYTOSOL | - | PENSP11T00000005870 | -
no name RXN-16393 | ATP + CoA + laurate => AMP + lauroyl-CoA + diphosphate | CCO-CYTOSOL | - | PENSP11T00000003096 or PENSP11T00000006781 | -
squalene synthase | 2 (2E,6E)-farnesyl diphosphate + NADPH => NADP+ + 2 diphosphate + squalene | CCO-CYTOSOL | - | PENSP11T00000001950 | -
no name ENZRXN-19103 | (2E,6E)-farnesyl diphosphate => aristolochene + diphosphate | CCO-CYTOSOL | - | PENSP11T00000006142 | -
heme o biosynthesis | (2E,6E)-farnesyl diphosphate + heme b + H2O <=> heme o + diphosphate | CCO-CYTOSOL | - | PENSP11T00000003283 | -
no name ENZRXN-16639 | (2E,6E)-farnesyl diphosphate + H2O => presilphiperfolan-8beta-ol + diphosphate | CCO-CYTOSOL | - | PENSP11T00000005320 | -
no name TRANS-PENTAPRENYLTRANSFERASE-RXN | 3 isopentenyl diphosphate + (2E,6E)-farnesyl diphosphate => ALL-TRANS-HEXAPRENYL-DIPHOSPHATE_CCO-CYTOSOL + 3 diphosphate | CCO-CYTOSOL | - | unknown gene | -
3,4-dihydroxybenzoate: hexaprenyl-diphosphate hexaprenyltransferase | protocatechuate + ALL-TRANS-HEXAPRENYL-DIPHOSPHATE_CCO-CYTOSOL => 3-HEXAPRENYL-45-DIHYDROXYBENZOATE_CCO-CYTOSOL + diphosphate | CCO-CYTOSOL | - | PENSP11T00000004606 | -
no name ENZRXN-21517 | ALL-TRANS-HEXAPRENYL-DIPHOSPHATE_CCO-CYTOSOL + 4-amino-3-methoxybenzoate => 3-hexaprenyl-4-amino-5-methoxybenzoate + diphosphate | CCO-CYTOSOL | - | PENSP11T00000004606 | -
no name ENZRXN-21516 | ALL-TRANS-HEXAPRENYL-DIPHOSPHATE_CCO-CYTOSOL + vanillate => 3-HEXAPRENYL-4-HYDROXY-5-METHOXYBENZOATE_CCO-CYTOSOL + diphosphate | CCO-CYTOSOL | - | PENSP11T00000004606 | -
no name ENZRXN-12270 | CoA + (R)-mevalonate + 2 NAD+ => (S)-3-hydroxy-3-methylglutaryl-CoA + 2 NADH + 2 H+ | CCO-CYTOSOL | - | PENSP11T00000003041 | -
no name MEVALDATE-REDUCTASE-RXN | (R)-mevalonate + NAD+ <=> mevaldate + NADH + H+ | CCO-CYTOSOL | - | PENSP11T00000004367 | -
no name ENZRXN-14295 | glutathione + RX => HX + a glutathione-toxin conjugate | CCO-CYTOSOL | - | PENSP11T00000002517 or PENSP11T00000002790 or PENSP11T00000004929 | -
no name _1.5.1.15-RXN | a 5,10-methylene-tetrahydrofolate + NAD+ => a 5,10-methenyltetrahydrofolate + NADH | CCO-CYTOSOL | - | PENSP11T00000005451 | -
5,10-methylenetetrahydrofolate:NAD+ oxidoreductase | a 5,10-methylene-tetrahydrofolate + NAD+ => a 5,10-methenyltetrahydrofolate + NADH | CCO-CYTOSOL | - | PENSP11T00000005451 | -
no name ENZRXN-9627 | a 5,10-methylene-tetrahydrofolate + NADH + H+ => an N5-methyl-tetrahydrofolate + NAD+ | CCO-CYTOSOL | - | PENSP11T00000001157 | -
10-formyltetrahydrofolate amidohydrolase | an N10-formyl-tetrahydrofolate + H2O => formate + H+ + a tetrahydrofolate | CCO-CYTOSOL | - | PENSP11T00000001363 | -
no name ENZRXN0-6430 | dCMP + H2O => 2'-deoxycytidine + phosphate | CCO-CYTOSOL | - | PENSP11T00000002459 | -
no name ENZRXN66-337 | 2'-deoxycytidine + H+ + H2O => ammonium + 2'-deoxyuridine | CCO-CYTOSOL | - | PENSP11T00000001033 | -
no name RXN0-276 | NAD+ + S-(hydroxymethyl)glutathione <=> S-formylglutathione + NADH + H+ | CCO-CYTOSOL | - | PENSP11T00000000676 | -
no name ENZRXN-13032 | 3-hydroxyechinenone + oxygen => adonirubin + H2O | CCO-CYTOSOL | - | PENSP11T00000001187 | -
no name ENZRXN-23348 | 4,6-dihydroxy-2-(hydroxymethyl)-3,5-dimethylbenzoate + H+ => 5,7-dihydroxy-4,6-dimethylphthalide + H2O | CCO-CYTOSOL | - | PENSP11T00000001720 or PENSP11T00000003369 or PENSP11T00000006261 | -
no name ENZRXN-16966 | (R)-noradrenaline + S-adenosyl-L-methionine => S-adenosyl-L-homocysteine + normetanephrine + H+ | CCO-CYTOSOL | - | PENSP11T00000001051 | -
no name RXN-11634 | an adenine1779/adenine1780 in 18S rRNA + 4 S-adenosyl-L-methionine => an N6-dimethyladenine1779/N6-dimethyladenine1780 in 18S rRNA + 4 S-adenosyl-L-homocysteine + 4 H+ | CCO-CYTOSOL | - | PENSP11T00000000538 | -
showacene c-methyltransferase | showacene + S-adenosyl-L-methionine => S-adenosyl-L-homocysteine + 3,20-dimethyl-1,2,21,22-tetradehydro-2,3,20,21-tetrahydrobotryococcene + H+ | CCO-CYTOSOL | - | PENSP11T00000006782 | -
no name ENZRXN66-1180 | a [protein]-L-beta-isoaspartate + S-adenosyl-L-methionine => S-adenosyl-L-homocysteine + a protein L-beta-isoaspartate alpha-methyl ester | CCO-CYTOSOL | - | PENSP11T00000004302 | -
no name ENZRXN6666-4125 | dopamine + S-adenosyl-L-methionine => S-adenosyl-L-homocysteine + 3-methoxytyramine + H+ | CCO-CYTOSOL | - | PENSP11T00000001051 | -
no name ENZRXN-19323 | S-adenosyl-L-methionine + an adenine58 in tRNA => S-adenosyl-L-homocysteine + H+ + an N1-methyladenine58 in tRNA | CCO-CYTOSOL | - | PENSP11T00000003500 and PENSP11T00000004190 | -
no name _2.1.1.85-RXN | a [protein]-L-histidine + S-adenosyl-L-methionine => S-adenosyl-L-homocysteine + H+ + a [protein] Ntau-methyl-histidine | CCO-CYTOSOL | - | PENSP11T00000003260 | -
no name ENZRXN3O-11521 | a cytosine2870 in 25S rRNA + S-adenosyl-L-methionine => a 5-methylcytosine2870 in 25S rRNA + S-adenosyl-L-homocysteine + H+ | CCO-CYTOSOL | - | PENSP11T00000000051 | -
no name RXN-13754 | C30 botryococcene + 2 S-adenosyl-L-methionine => 2 S-adenosyl-L-homocysteine + 3,20-dimethyl-1,2,21,22-tetradehydro-2,3,20,21-tetrahydrobotryococcene + 2 H+ | CCO-CYTOSOL | - | PENSP11T00000006782 | -
no name ENZRXN0-1584 | S-adenosyl-L-methionine + a uracil54 in tRNA => S-adenosyl-L-homocysteine + H+ + a 5-methyluracil54 in tRNA | CCO-CYTOSOL | - | PENSP11T00000002702 | -
no name RXN-14549 | adenine2142 in 25S rRNA + S-adenosyl-L-methionine => N1-methyladenine2142 in 25S rRNA + S-adenosyl-L-homocysteine + H+ | CCO-CYTOSOL | - | PENSP11T00000000513 | -
no name ENZRXN-5763 | 24-methylenelophenol + S-adenosyl-L-methionine => S-adenosyl-L-homocysteine + 24-ethylidenelophenol + H+ | CCO-CYTOSOL | - | PENSP11T00000006782 | -
no name ENZRXN0-4261 | uridine2552 in 23S rRNA + S-adenosyl-L-methionine => a 2'-O-methyluridine2552 in 23S rRNA + S-adenosyl-L-homocysteine + H+ | CCO-CYTOSOL | - | PENSP11T00000003423 | -
no name ENZRXN-11862 | H+ + S-adenosyl-L-methionine => CO2 + S-adenosyl 3-(methylthio)propylamine | CCO-CYTOSOL | - | PENSP11T00000003224 | -
ubiquinone biosynthesis methyltransferase | 6-methoxy-2-all-trans-octaprenyl-1,4-benzoquinone + S-adenosyl-L-methionine => S-adenosyl-L-homocysteine + 3-methyl-6-methoxy-2-octaprenyl-1,4-benzoquinone | CCO-CYTOSOL | - | PENSP11T00000004061 | -
2-octaprenyl-3-methyl-6-methoxy-1,4-benzoquinol hydroxylase | 3-methyl-6-methoxy-2-octaprenyl-1,4-benzoquinone + NADPH + oxygen => NADP+ + 3-demethylubiquinol-8 + H2O | CCO-CYTOSOL | - | PENSP11T00000003202 | -
no name ENZRXN-19063 | a [phosphatase 2A protein] C-terminal L-leucine + S-adenosyl-L-methionine => S-adenosyl-L-homocysteine + a [phosphatase 2A protein] C-terminal L-leucine methyl ester | CCO-CYTOSOL | - | PENSP11T00000003484 | -
no name ENZRXN-19068 | a [phosphatase 2A protein] C-terminal L-leucine methyl ester + H2O => methanol + H+ + a [phosphatase 2A protein] C-terminal L-leucine | CCO-CYTOSOL | - | PENSP11T00000005866 | -
no name ENZRXN-20433 | cocaine + ethanol <=> cocaethylene + methanol | CCO-CYTOSOL | - | PENSP11T00000005944 or PENSP11T00000006365 or PENSP11T00000006535 | -
no name RXN-14189 | hydrogen peroxide + methanol => formaldehyde + 2 H2O | CCO-CYTOSOL | - | PENSP11T00000001092 or PENSP11T00000001338 or PENSP11T00000003719 | -
no name ENZRXN-23441 | methanol + NAD+ => formaldehyde + NADH + H+ | CCO-CYTOSOL | - | PENSP11T00000004585 or PENSP11T00000005710 | -
S-adenosyl-L-methionine:tRNAThr (cytosine32-N3)-methyltransferase | a cytosine32 in tRNAthr + S-adenosyl-L-methionine => S-adenosyl-L-homocysteine + an N3-methylcytosine32 in tRNAthr | CCO-CYTOSOL | - | PENSP11T00000002254 | -
no name ENZRXN-23929 | carboxy-fusarin C + S-adenosyl-L-methionine => S-adenosyl-L-homocysteine + fusarin C | CCO-CYTOSOL | - | PENSP11T00000001973 | -
no name ENZRXN0-3461 | trans-aconitate + S-adenosyl-L-methionine => S-adenosyl-L-homocysteine + (E)-3-(methoxycarbonyl)pent-2-enedioate | CCO-CYTOSOL | - | PENSP11T00000001107 | -
no name ENZRXN-16861 | S-adenosyl-L-methionine => S-methyl-5'-thioadenosine + 1-aminocyclopropane-1-carboxylate + H+ | CCO-CYTOSOL | - | PENSP11T00000007094 | -
no name _4.1.99.4-RXN | 1-aminocyclopropane-1-carboxylate + H2O => 2-oxobutanoate + ammonium | CCO-CYTOSOL | - | PENSP11T00000007162 | -
no name ENZRXN3O-11520 | a guanine1575 in 18S tRNA + S-adenosyl-L-methionine => S-adenosyl-L-homocysteine + an N7-methylguanine1575 in 18S rRNA | CCO-CYTOSOL | - | PENSP11T00000003393 | -
no name RXN-14550 | adenine645 in 25S rRNA + S-adenosyl-L-methionine => N1-methyladenine645 in 25S rRNA + S-adenosyl-L-homocysteine + H+ | CCO-CYTOSOL | - | PENSP11T00000005533 | -
no name ENZRXN3O-11522 | a cytosine2278 in 25S rRNA + S-adenosyl-L-methionine => a 5-methylcytosine2278 in 25S rRNA + S-adenosyl-L-homocysteine + H+ | CCO-CYTOSOL | - | PENSP11T00000001686 | -
no name ENZRXN3O-190 | S-adenosyl-L-methionine + zymosterol => S-adenosyl-L-homocysteine + fecosterol + H+ | CCO-CYTOSOL | - | PENSP11T00000001038 | -
no name ENZRXN3O-207 | fecosterol => episterol | CCO-CYTOSOL | - | PENSP11T00000000454 | -
no name ENZRXN-21128 | episterol + 2 a ferrocytochrome b5 + oxygen + 2 H+ => ergosta-5,7,24(28)-trien-3beta-ol + 2 a ferricytochrome b5 + 2 H2O | CCO-CYTOSOL | - | PENSP11T00000005922 | -
no name ENZRXN3O-233 | ergosta-5,7,24(28)-trien-3beta-ol + NADPH + oxygen + H+ => ergosta-5,7,22,24(28)-tetraen-3-beta-ol + NADP+ + 2 H2O | CCO-CYTOSOL | - | PENSP11T00000001248 | -
no name ENZRXN-5501 | ergosta-5,7,22,24(28)-tetraen-3-beta-ol + NADPH + H+ => ergosterol + NADP+ | CCO-CYTOSOL | - | PENSP11T00000005599 | -
no name ENZRXN66-2556 | a ferricytochrome b5 + NADH <=> a ferrocytochrome b5 + NAD+ + H+ | CCO-CYTOSOL | - | PENSP11T00000002510 or PENSP11T00000005462 | -
no name ENZRXN-23451 | 2 a ferrocytochrome b5 + oxygen + a [glycerolipid]-oleate + 2 H+ => 2 a ferricytochrome b5 + a [glycerolipid]-linoleate + 2 H2O | CCO-CYTOSOL | - | PENSP11T00000002923 | -
no name ENZRXN66-19855 | a dihydroceramide + 2 a ferrocytochrome b5 + oxygen + 2 H+ => 2 a ferricytochrome b5 + a (4E)-sphing-4-enine ceramide + 2 H2O | CCO-CYTOSOL | - | PENSP11T00000000670 | -
no name ENZRXN3DJ-2263 | a (4E)-sphing-4-enine ceramide + H2O => a fatty acid + sphingosine | CCO-CYTOSOL | - | PENSP11T00000000031 | -
no name ENZRXN-23568 | 2 a ferrocytochrome b5 + a (4E)-sphing-4-enine ceramide + oxygen + 2 H+ => 2 a ferricytochrome b5 + a (4E,8E)-sphinga-4,8-dienine ceramide + 2 H2O | CCO-CYTOSOL | - | PENSP11T00000002619 or PENSP11T00000004971 | -
no name ENZRXN-23572 | S-adenosyl-L-methionine + a (4E,8E)-sphinga-4,8-dienine ceramide => a 9-methyl-(4E,8E)-sphinga-4,8-dienine ceramide + S-adenosyl-L-homocysteine + H+ | CCO-CYTOSOL | - | PENSP11T00000004106 | -
no name ENZRXN-15266 | 2 a ferrocytochrome b5 + oxygen + 2 H+ + stearoyl-CoA => 2 a ferricytochrome b5 + oleoyl-CoA + 2 H2O | CCO-CYTOSOL | - | PENSP11T00000006733 | -
no name ENZRXN-15272 | oleoyl-CoA + H2O => CoA + oleate + H+ | CCO-CYTOSOL | - | PENSP11T00000005870 | -
no name ENZRXN-17659 | 2 a ferrocytochrome b5 + a D-glucosyl-N-acylsphinganine + oxygen + 2 H+ => 2 a ferricytochrome b5 + a D-glucosyl-N-acylsphingosine + 2 H2O | CCO-CYTOSOL | - | PENSP11T00000000670 | -
dihydrospingosine C-4 hydroxylase | D-erythro-sphinganine + 2 a ferrocytochrome b5 + oxygen + 2 H+ => 2 a ferricytochrome b5 + phytosphingosine + H2O | CCO-CYTOSOL | - | PENSP11T00000001591 | -
C-5 sterol desaturase (ERG3) | episterol + NADPH + oxygen => ergosta-5,7,24(28)-trien-3beta-ol + NADP+ + 2 H2O | CCO-CYTOSOL | - | PENSP11T00000005922 | -
C-4 methyl sterol oxidase | episterol + NADPH + oxygen => ergosta-5,7,24(28)-trien-3beta-ol + NADP+ + 2 H2O | CCO-CYTOSOL | - | PENSP11T00000006726 | -
no name ENZRXN-22144 | a [glycine-cleavage complex H protein] N6-octanoyl-L-lysine + 2 a reduced [2Fe-2S] ferredoxin + 2 S-adenosyl-L-methionine + 2 a sulfurated => 2 5'-deoxyadenosine + 2 L-methionine + 2 an oxidized [2Fe-2S] ferredoxin + a [glycine-cleavage complex H protein] N6-lipoyl-L-lysine + 2 an unsulfurated | CCO-CYTOSOL | - | PENSP11T00000000328 | -
no name RXN-11754 | a 2-methoxy-6-all-trans-polyprenyl-1,4-benzoquinol + S-adenosyl-L-methionine => a 6-methoxy-3-methyl-2-all-trans-polyprenyl-1,4-benzoquinol + S-adenosyl-L-homocysteine + H+ | CCO-CYTOSOL | - | PENSP11T00000004061 | -
no name ENZRXN-20208 | an N-terminal-PPK-[protein] + 2 S-adenosyl-L-methionine => 2 S-adenosyl-L-homocysteine + an N terminal N,N-dimethyl-PPK-[protein] + 2 H+ | CCO-CYTOSOL | - | PENSP11T00000000737 | -
no name ENZRXN-19194 | a guanine26 in tRNA + 2 S-adenosyl-L-methionine => 2 S-adenosyl-L-homocysteine + 2 H+ + an N2dimethylguanine26 in tRNA | CCO-CYTOSOL | - | PENSP11T00000001621 | -
no name RXN-11580 | a uridine2791 in 21S rRNA + S-adenosyl-L-methionine => a 2'-O-methyluridine2791 in 21S rRNA + S-adenosyl-L-homocysteine + H+ | CCO-CYTOSOL | - | PENSP11T00000003423 | -
no name RXN-11581 | a guanosine2922 in 27S pre-rRNA + S-adenosyl-L-methionine => a 2-O-methylguanosine2922 in 27S pre-rRNA + S-adenosyl-L-homocysteine + H+ | CCO-CYTOSOL | - | PENSP11T00000004874 | -
no name CARNOSINE-N-METHYLTRANSFERASE-RXN | carnosine + S-adenosyl-L-methionine => S-adenosyl-L-homocysteine + anserine + H+ | CCO-CYTOSOL | - | PENSP11T00000001485 | -
no name R164-RXN | 3 S0 + 3 H2O => 2 hydrogen sulfide + 2 H+ + sulfite | CCO-CYTOSOL | - | PENSP11T00000001041 | -
no name ENZRXN66-18789 | 3-phospho-L-serine + H2O => phosphate + L-serine | CCO-CYTOSOL | - | PENSP11T00000003981 | -
no name ENZRXN66-448 | 3-phospho-D-glycerate + NAD+ => 3-phospho-hydroxypyruvate + NADH + H+ | CCO-CYTOSOL | - | PENSP11T00000002528 | -
no name ENZRXN-5065 | 2-phospho-D-glycerate <=> 3-phospho-D-glycerate | CCO-CYTOSOL | - | PENSP11T00000002638 | -
D-ribulose-1,5-bisphosphate cleaving dioxygenase | D-ribulose-1,5-bisphosphate + oxygen => 2-phosphoglycolate + 3-phospho-D-glycerate + 2 H+ | CCO-CYTOSOL | - | - | -
no name ENZRXN0-2758 | 5,6-dihydrouracil + NAD+ <=> NADH + H+ + uracil | CCO-CYTOSOL | - | - | -
no name URACIL-PRIBOSYLTRANS-ENZRXN | 5-phospho-alpha-D-ribose 1-diphosphate + uracil => diphosphate + UMP | CCO-CYTOSOL | - | PENSP11T00000002575 | -
GTP:uridine 5'-phosphotransferase | GTP + uridine <=> GDP + H+ + UMP | CCO-CYTOSOL | - | PENSP11T00000002804 | -
no name ENZRXN-18493 | ATP + UMP => ADP + UDP | CCO-CYTOSOL | - | PENSP11T00000000060 | -
no name ENZRXN-17440 | NADPH + H+ + uracil => 5,6-dihydrouracil + NADP+ | CCO-CYTOSOL | - | - | -
no name ENZRXN-9648 | 5,6-dihydrouracil + H2O => 3-ureidopropanoate + H+ | CCO-CYTOSOL | - | PENSP11T00000003451 | -
no name ENZRXN-9742 | 3-ureidopropanoate + 2 H+ + H2O => ammonium + beta-alanine + CO2 | CCO-CYTOSOL | - | PENSP11T00000002048 | -
no name URACIL-5-CARBOXYLATE-DECARBOXYLASE-RXN | uracil 5-carboxylate + H+ <=> CO2 + uracil | CCO-CYTOSOL | - | PENSP11T00000001057 | -
no name ENZRXN66-488 | ATP + uridine => ADP + H+ + UMP | CCO-CYTOSOL | - | PENSP11T00000002804 | -
carbamate hydro-lyase | cyanate + hydrogencarbonate + H+ => carbamate + CO2 | CCO-CYTOSOL | - | PENSP11T00000001582 | -
peroxyureidoacrylate/ureidoacrylate amidohydrolase | 3-ureidoacrylate + H2O <=> carbamate + aminoacrylate + H+ | CCO-CYTOSOL | - | PENSP11T00000003184 | -
peroxyureidoacrylate/ureidoacrylate amidohydrolase | (Z)-2-methylureidoacrylate peracid + H2O <=> carbamate + (Z)-2-methyl-peroxyaminoacrylate + H+ | CCO-CYTOSOL | - | PENSP11T00000003184 | -
no name ENZRXN66-581 | 2 ATP + L-glutamine + hydrogencarbonate + H2O => 2 ADP + carbamoyl phosphate + L-glutamate + 2 H+ + phosphate | CCO-CYTOSOL | - | PENSP11T00000000700 | -
ATP:D-glucosamine 6-phosphotransferase | ATP + D-glucosamine => ADP + alpha-D-glucosamine 6-phosphate | CCO-CYTOSOL | - | PENSP11T00000004824 | -
no name ENZRXN0-2802 | L-glutamine + H2O => ammonium + L-glutamate | CCO-CYTOSOL | - | PENSP11T00000001659 | -
no name ENZRXN66-367 | ATP + L-glutamine + UTP + H2O => ADP + CTP + L-glutamate + 2 H+ + phosphate | CCO-CYTOSOL | - | PENSP11T00000004232 or PENSP11T00000004880 | -
no name ENZRXN-13921 | ATP + L-glutamine + L-aspartate + H2O => AMP + L-asparagine + L-glutamate + diphosphate + H+ | CCO-CYTOSOL | - | - | -
no name ASNS-ENZRXN | L-asparagine + tRNAasn + ATP => AMP + an L-asparaginyl-[tRNAasn] + diphosphate | CCO-CYTOSOL | - | PENSP11T00000002649 or PENSP11T00000005920 | -
no name ASPARAGHYDA-ENZRXN | L-asparagine + H2O => ammonium + L-aspartate | CCO-CYTOSOL | - | PENSP11T00000000932 or PENSP11T00000005811 or PENSP11T00000002634 | -
no name _6.3.1.4-RXN | ammonium + ATP + L-aspartate => ADP + L-asparagine + H+ + phosphate | CCO-CYTOSOL | - | - | -
no name ENZRXN0-6318 | ammonium + ATP + L-aspartate => AMP + L-asparagine + diphosphate + H+ | CCO-CYTOSOL | - | - | -
no name ENZRXN-6802 | ATP + L-aspartate => ADP + L-aspartyl-4-phosphate | CCO-CYTOSOL | - | PENSP11T00000006655 | -
no name ENZRXN-12386 | L-aspartyl-4-phosphate + NADPH + H+ => L-aspartate-semialdehyde + NADP+ + phosphate | CCO-CYTOSOL | - | PENSP11T00000007211 | -
L-homoserine:NADP+ oxidoreductase | L-aspartate-semialdehyde + NADPH => L-homoserine + NADP+ | CCO-CYTOSOL | - | PENSP11T00000004367 | -
L-homoserine:NAD+ oxidoreductase | L-aspartate-semialdehyde + NADH => L-homoserine + NAD+ | CCO-CYTOSOL | - | PENSP11T00000004367 | -
no name ASPS-ENZRXN | tRNAasp + ATP + L-aspartate => AMP + an L-aspartyl-[tRNAasp] + diphosphate | CCO-CYTOSOL | - | PENSP11T00000000836 or PENSP11T00000004868 | -
no name ADENYLOSUCCINATE-SYNTHASE-ENZRXN | GTP + IMP + L-aspartate => adenylo-succinate + GDP + 2 H+ + phosphate | CCO-CYTOSOL | - | PENSP11T00000002306 | -
no name ENZRXN66-2548 | adenylo-succinate => AMP + fumarate | CCO-CYTOSOL | - | PENSP11T00000004208 | -
Imidazole glycerol phosphate synthase cyclase subunit (EC 4.1.3.-) | L-glutamine + phosphoribulosylformimino-AICAR-phosphate => 5-amino-1-(5-phospho-D-ribosyl)imidazole-4-carboxamide + D-erythro-imidazole-glycerol-phosphate + L-glutamate + H+ | CCO-CYTOSOL | - | PENSP11T00000006648 or PENSP11T00000005435 | -
no name IMIDPHOSDEHYD-ENZRXN | D-erythro-imidazole-glycerol-phosphate => imidazole acetol-phosphate + H2O | CCO-CYTOSOL | - | PENSP11T00000000415 | -
no name ENZRXN-14935 | ATP + L-glutamine + an L-glutamyl-[tRNAGln] + H2O => ADP + an L-glutaminyl-[tRNAgln] + L-glutamate + H+ + phosphate | CCO-CYTOSOL | - | PENSP11T00000002269 | -
no name ENZRXN-17934 | NAD+ + H2O + xanthine <=> NADH + H+ + urate | CCO-CYTOSOL | - | PENSP11T00000004674 | -
no name ENZRXN-3328 | oxygen + urate + H2O => 5-hydroxyisourate + hydrogen peroxide | CCO-CYTOSOL | - | PENSP11T00000000990 | -
no name ENZRXN-17004 | oxygen + H2O + xanthine => hydrogen peroxide + urate | CCO-CYTOSOL | - | PENSP11T00000004674 | -
no name INOSINEKIN-ENZRXN | ATP + inosine => ADP + IMP + H+ | CCO-CYTOSOL | - | PENSP11T00000003982 | -
no name ENZRXN-13371 | ATP + H+ + 5-phospho-alpha-D-ribose 1-diphosphate => 1-(5-phospho-beta-D-ribosyl)-ATP + diphosphate | CCO-CYTOSOL | - | PENSP11T00000005938 | -
no name ENZRXN-13373 | 1-(5-phospho-beta-D-ribosyl)-ATP + H2O => 1-(5-phospho-beta-D-ribosyl)-AMP + diphosphate + 2 H+ | CCO-CYTOSOL | - | PENSP11T00000003761 | -
no name ENZRXN-13374 | 1-(5-phospho-beta-D-ribosyl)-AMP + H2O => 1-(5-phospho-beta-D-ribosyl)-5-[(5-phosphoribosylamino)methylideneamino]imidazole-4-carboxamide | CCO-CYTOSOL | - | PENSP11T00000003761 | -
no name ENZRXN-2787 | 1-(5-phospho-beta-D-ribosyl)-5-[(5-phosphoribosylamino)methylideneamino]imidazole-4-carboxamide => phosphoribulosylformimino-AICAR-phosphate | CCO-CYTOSOL | - | PENSP11T00000002183 | -
no name NICOTINATEPRIBOSYLTRANS-ENZRXN | ATP + nicotinate + 5-phospho-alpha-D-ribose 1-diphosphate + H2O => ADP + beta-nicotinate D-ribonucleotide + diphosphate + phosphate | CCO-CYTOSOL | - | PENSP11T00000005704 | -
long-chain-fatty-acid-CoA ligase | ATP + CoA + a hexadecenoates => AMP + a hexadecenoyl-CoA (n-C16:1CoA) + diphosphate | CCO-CYTOSOL | - | PENSP11T00000006781 | -
long-chain-fatty-acid-CoA ligase | ATP + CoA + pentadecanoate => AMP + pentadecanoyl-CoA + diphosphate | CCO-CYTOSOL | - | PENSP11T00000006781 | -
acetoacetyl-[acyl-carrier protein] reductase | an acetoacetyl-[acp] + NADPH + H+ => a (3R)-3-hydroxybutanoyl-[acp] + NADP+ | CCO-CYTOSOL | - | PENSP11T00000000811 | -
3-hydroxypalmitoyl-[acyl-carrier-protein] dehydratase | a (3R)-3-hydroxybutanoyl-[acp] <=> a crotonyl-[acp] + H2O | CCO-CYTOSOL | - | PENSP11T00000000597 | -
enoyl-ACP reductase | a crotonyl-[acp] + NADPH <=> a butyryl-[acp] + NADP+ | CCO-CYTOSOL | - | PENSP11T00000000597 | -
3-oxoacyl-[acyl-carrier-protein] reductase | 3-oxoheptanoyl-[acp] + NADPH <=> 3-hydroxyheptanoyl-[acp] + NADP+ | CCO-CYTOSOL | - | PENSP11T00000000811 | -
3-hydroxypalmitoyl-[acyl-carrier-protein] dehydratase | 3-hydroxyheptanoyl-[acp] <=> trans-hept-2-enoyl-[acp] + H2O | CCO-CYTOSOL | - | PENSP11T00000000597 | -
enoyl-ACP reductase | trans-hept-2-enoyl-[acp] + NADPH <=> heptanoyl-[acp] + NADP+ | CCO-CYTOSOL | - | PENSP11T00000000597 | -
acyl-ACP-hydrolase | heptanoyl-[acp] + H2O => a holo-[acyl-carrier protein] + heptanoate | CCO-CYTOSOL | - | PENSP11T00000000597 | -
long-chain-fatty-acid-CoA ligase | ATP + CoA + heptanoate => AMP + heptanoyl-CoA + diphosphate | CCO-CYTOSOL | - | PENSP11T00000006781 | -
acyl-ACP-hydrolase | pentanoyl-[acp] + H2O => a holo-[acyl-carrier protein] + pentanoate | CCO-CYTOSOL | - | PENSP11T00000000597 | -
long-chain-fatty-acid-CoA ligase | ATP + CoA + pentanoate => AMP + pentanoyl-CoA + diphosphate | CCO-CYTOSOL | - | PENSP11T00000006781 | -